L-arginine biosynthesis in Uncinocarpus reesii 1704

Class: Amino-acid biosynthesis. Proteins placed by automatic annotation (unreviewed entries).

Sub-pathway: N(2)-acetyl-L-ornithine from L-glutamate
Step 1 of 4: amino-acid N-acetyltransferase (EC 2.3.1.1). Genes: UREG_02431 (C4JFU7)
  L-glutamate + acetyl-CoA = N-acetyl-L-glutamate + CoA + H(+) [RHEA:24292]

Not placed at a step:
Other members. Genes: UREG_05958 (C4JU19), UREG_06414 (C4JXP1), UREG_07229 (C4JYH8)
